Organism: Exophiala mesophila. Proteins placed by automatic annotation (unreviewed entries).

Sub-pathway: prephenate from chorismate
Step 1 of 1: chorismate mutase (EC 5.4.99.5). Genes: PV10_05229 (A0A0D1ZHI9)
  chorismate = prephenate [RHEA:13897]

Pathway: prephenate biosynthesis (metabolic intermediate biosynthesis) in Exophiala mesophila.
